A KEGG organism pathway
Organism: Pongo pygmaeus (Bornean orangutan) (Eukaryotes > Animals > Mammals > Primates)
Derived from the reference map by orthology, which does not show that the pathway is active here.

Interactions and regulation (reference wiring, genes placed by orthology):
* CRB1/CRB2 binds CRB1/CRB2.
* CDH1 binds CDH1.
* PARD3 binds PARD6A/PARD6G/PARD6B.
* PARD6A/PARD6G/PARD6B binds PRKCZ/PRKCI.
* PATJ binds PALS1.
* PALS1 binds AMOT.
* AMOT binds YAP1/WWTR1.
* AJUBA/WTIP/LIMD1 inhibits SAV1 and LATS2/LATS1.
* LATS2/LATS1 inhibits YAP1/WWTR1 by phosphorylation.
* The complex of LLGL2/LLGL1 + SCRIB + DLG1 group (DLG1, DLG2, DLG3, DLG4, DLG5) indirectly inhibits YAP1/WWTR1.
* The complex of WWC1 + NF2 + FRMD1/FRMD6 indirectly activates STK3.
* STK3 activates LATS2/LATS1 and MOB1A/MOB1B by phosphorylation.
* BTRC/FBXW11 inhibits YAP1/WWTR1.
* CSNK1D/CSNK1E inhibits YAP1/WWTR1.
* The complex of YAP1/WWTR1 + TP73 induces expression of BBC3.
* The complex of YAP1/WWTR1 + TEAD1 group (TEAD1, TEAD4, TEAD2, TEAD3) induces expression of CCN2 and GLI2.
* TGFB1/TGFB2/TGFB3 activates TGFBR1/TGFBR2.
* TGFBR1/TGFBR2 activates SMAD2/SMAD3 by phosphorylation.
* SMAD2/SMAD3 activates BMPR1A/BMPR1B/BMPR2 and SMAD1 by phosphorylation.
* SMAD2/SMAD3 binds SMAD4.
* BMPR1A/BMPR1B/BMPR2 activates SMAD1 by phosphorylation.
* SMAD1 binds SMAD4.
* YAP1 inhibits TGFBR1/TGFBR2 and SMAD2/SMAD3.
* RASSF6 inhibits STK3.
* RASSF1 activates STK3.
* PPP2CA group (PPP2CA, PPP2CB, PPP2R1B, PPP2R1A, PPP2R2D, PPP2R2C, PPP2R2B, PPP2R2A) inhibits STK3 by dephosphorylation.
* PPP2CA group activates YAP1/WWTR1 by dephosphorylation.
* The complex of PPP1CA/PPP1CC/PPP1CB + TP53BP2 activates YAP1/WWTR1 by dephosphorylation.
* YAP1/WWTR1 induces expression of AREG, BIRC5, AFP, ITGB2 and FGF1.
* The complex of SMAD4 + YAP1/WWTR1 + SMAD2/SMAD3 induces expression of SERPINE1 and CCN2.
* BMP2 group (BMP2, BMP4, BMP5, BMP6, BMP7, BMP8B, GDF5, GDF6, GDF7, AMH, 129040033 [BMP8]) activates BMPR1A/BMPR1B/BMPR2.
* WNT1 group (WNT1, WNT2B, WNT2, WNT4, WNT5B, WNT5A, WNT6, WNT7B, WNT7A, WNT9B, WNT9A, WNT10B, WNT10A, WNT11, WNT16) activates FZD7 group (FZD7, FZD1, FZD2, FZD3, FZD4, FZD8, FZD5, FZD6, FZD10, FZD9).
* FZD7 group activates DVL1/DVL2/DVL3.
* The complex of CSNK1D/CSNK1E + DVL1/DVL2/DVL3 inhibits GSK3B.
* GSK3B inhibits the complex of CTNNB1 + APC2/APC + AXIN1/AXIN2 by phosphorylation.
* The complex of WWTR1 + YWHAB group (YWHAB, YWHAQ, YWHAZ, YWHAE, YWHAH, YWHAG, 129023966 [YWHAB_Q_Z], 129043442 [YWHAB_Q_Z]) inhibits CSNK1D/CSNK1E.
* CTNNB1 activates TCF7 group (TCF7, TCF7L1, TCF7L2, LEF1).
* The complex of SMAD1 + SMAD4 + YAP1 induces expression of ID1 and ID2.
* The complex of TCF7 group + TEAD1 group + YAP1 induces expression of AXIN1/AXIN2, NKD1/NKD2, MYC, CCND1/CCND2/CCND3, SOX2, SNAI2 and BIRC3/BIRC2/BIRC5.
* ACTG1/ACTB/129006835 [ACTB_G1] indirectly activates STK3.
* CTNNA3/CTNNA2/CTNNA1 activates YWHAB group.
* YWHAB group binds YAP1/WWTR1.

Genes:
* WNT2B (129021014): wingless-type MMTV integration site family, member 2 [K00182]
* WNT2 (129040729): wingless-type MMTV integration site family, member 2 [K00182]
* WNT4 (129016345): wingless-type MMTV integration site family, member 4 [K00408]
* WNT5B (129009539): wingless-type MMTV integration site family, member 5 [K00444]
* WNT5A (129033921): wingless-type MMTV integration site family, member 5 [K00444]
* WNT6 (129031815): wingless-type MMTV integration site family, member 6 [K00445]
* WNT7B (129023595): wingless-type MMTV integration site family, member 7 [K00572]
* WNT7A (129033553): wingless-type MMTV integration site family, member 7 [K00572]
* WNT9B (129017910): wingless-type MMTV integration site family, member 9 [K01064]
* WNT9A (129021683): wingless-type MMTV integration site family, member 9 [K01064]
* WNT10B (129009392): wingless-type MMTV integration site family, member 10 [K01357]
* WNT10A (129031816): wingless-type MMTV integration site family, member 10 [K01357]
* WNT11 (129008081): wingless-type MMTV integration site family, member 11 [K01384]
* WNT16 (129041298): wingless-type MMTV integration site family, member 16 [K01558]
* APC2 (129020685): (RefSeq) adenomatous polyposis coli protein 2 isoform X3 [K02085]
* APC (129036974): (RefSeq) adenomatous polyposis coli protein isoform X1 [K02085]
* CTNNB1 (129033619): catenin beta 1 [K02105]
* AXIN1 (129015517): (RefSeq) axin-1 isoform X1 [K02157]
* FZD2 (129018191): frizzled 2 [K02235]
* FZD3 (129042731): frizzled 3 [K02329]
* DVL1 (129010803): segment polarity protein dishevelled [K02353]
* DVL2 (129017471): segment polarity protein dishevelled [K02353]
* DVL3 (129033544): segment polarity protein dishevelled [K02353]
* FZD4 (129007301): frizzled 4 [K02354]
* FZD8 (129006053): frizzled 5/8 [K02375]
* FZD5 (129031952): frizzled 5/8 [K02375]
* FZD6 (129042367): frizzled 6 [K02376]
* FZD7 (129032101): frizzled 1/7 [K02432]
* FZD1 (129041171): frizzled 1/7 [K02432]
* TCF7 (129036888): transcription factor 7 [K02620]
* FZD10 (129010800): frizzled 9/10 [K02842]
* FZD9 (129040026): frizzled 9/10 [K02842]
* GSK3B (129033779): (RefSeq) glycogen synthase kinase-3 beta isoform X1 [K03083; EC 2.7.11.26]
* WNT1 (129009393): wingless-type MMTV integration site family, member 1 [K03209]
* NKD1 (129015877): naked cuticle [K03213]
* NKD2 (129037211): naked cuticle [K03213]
* BTRC (129006459): F-box and WD-40 domain protein 1/11 [K03362]
* FBXW11 (129036950): F-box and WD-40 domain protein 1/11 [K03362]
* PPP2R1B (129008919): (RefSeq) serine/threonine-protein phosphatase 2A 65 kDa regulatory subunit A beta isoform isoform X2 [K03456]
* PPP2R1A (129019445): (RefSeq) serine/threonine-protein phosphatase 2A 65 kDa regulatory subunit A alpha isoform [K03456]
* SERPINE1 (129041136): (RefSeq) plasminogen activator inhibitor 1 isoform X1 [K03982]
* PARD3 (129045109): (RefSeq) partitioning defective 3 homolog isoform X1 [K04237]
* PPP2R2D (129006103): (RefSeq) serine/threonine-protein phosphatase 2A 55 kDa regulatory subunit B delta isoform isoform X1 [K04354]
* PPP2R2C (129034916): (RefSeq) protein phosphatase 2, regulatory subunit B, gamma isoform X2 [K04354]
* PPP2R2B (129037387): (RefSeq) serine/threonine-protein phosphatase 2A 55 kDa regulatory subunit B beta isoform isoform X1 [K04354]
* PPP2R2A (129042456): (RefSeq) serine/threonine-protein phosphatase 2A 55 kDa regulatory subunit B alpha isoform isoform X1 [K04354]
* MYC (129042796): Myc proto-oncogene protein [K04377]
* PPP2CA (129036892): (RefSeq) serine/threonine-protein phosphatase 2A catalytic subunit alpha isoform [K04382; EC 3.1.3.16]
* PPP2CB (129042223): (RefSeq) serine/threonine-protein phosphatase 2A catalytic subunit beta isoform isoform X1 [K04382; EC 3.1.3.16]
* AXIN2 (129016667): axin 2 [K04385]
* TGFBR2 (129033317): (RefSeq) TGF-beta receptor type-2 isoform X1 [K04388; EC 2.7.11.30]
* STK3 (129043188): serine/threonine kinase 3 [K04412]
* TCF7L1 (129030261): transcription factor 7-like 1 [K04490]
* TCF7L2 (129045299): transcription factor 7-like 2 [K04491]
* LEF1 (129035173): lymphoid enhancer-binding factor 1 [K04492]
* SMAD2 (129018710): mothers against decapentaplegic homolog 2 [K04500]
* SMAD4 (129018723): mothers against decapentaplegic homolog 4 [K04501]
* CCND1 (129008462): G1/S-specific cyclin-D1 [K04503]
* BMP4 (129012077): (RefSeq) bone morphogenetic protein 4 isoform X1 [K04662]
* BMP5 (129039487): (RefSeq) bone morphogenetic protein 5 isoform X1 [K04663]
* GDF5 (129021902): (RefSeq) growth/differentiation factor 5 [K04664]
* AMH (129020714): (RefSeq) muellerian-inhibiting factor [K04665]
* BMPR2 (129032110): (RefSeq) bone morphogenetic protein receptor type-2 isoform X1 [K04671; EC 2.7.11.30]
* BMPR1A (129045297): (RefSeq) bone morphogenetic protein receptor type-1A [K04673; EC 2.7.11.30]
* TGFBR1 (129044111): (RefSeq) TGF-beta receptor type-1 isoform X1 [K04674; EC 2.7.11.30]
* SMAD1 (129035256): mothers against decapentaplegic homolog 1 [K04676]
* ID1 (129021470): DNA-binding protein inhibitor ID1 [K04680]
* CDH1 (129015676): cadherin 1, type 1, E-cadherin [K05689]
* CTNNA3 (129006041): catenin alpha [K05691]
* CTNNA2 (129030049): catenin alpha [K05691]
* CTNNA1 (129037045): catenin alpha [K05691]
* 129006835: actin beta/gamma 1 [K05692]
* ACTG1 (129018371): actin beta/gamma 1 [K05692]
* ACTB (129041019): actin beta/gamma 1 [K05692]
* SNAI2 (129043038): snail 2 [K05706]
* PRKCI (129033448): (RefSeq) protein kinase C iota type isoform X2 [K06069; EC 2.7.11.13]
* PALS1 (129012689): MAGUK p55 subfamily member 5 [K06091]
* PATJ (129034878): InaD-like protein [K06092]
* PARD6A (129015636): partitioning defective protein 6 [K06093]
* PARD6G (129018829): partitioning defective protein 6 [K06093]
* PARD6B (129021387): partitioning defective protein 6 [K06093]
* LLGL2 (129017184): lethal(2) giant larvae protein [K06094]
* LLGL1 (129018038): lethal(2) giant larvae protein [K06094]
* PPP1CA (129007095): (RefSeq) serine/threonine-protein phosphatase PP1-alpha catalytic subunit [K06269; EC 3.1.3.16]
* PPP1CC (129009997): (RefSeq) serine/threonine-protein phosphatase PP1-gamma catalytic subunit [K06269; EC 3.1.3.16]
* PPP1CB (129030061): (RefSeq) serine/threonine-protein phosphatase PP1-beta catalytic subunit [K06269; EC 3.1.3.16]
* ITGB2 (129022408): integrin beta 2 [K06464]
* YWHAE (129018249): (RefSeq) 14-3-3 protein epsilon isoform X1 [K06630]
* MOB1A (129026454): MOB kinase activator 1 [K06685]
* MOB1B (129035333): MOB kinase activator 1 [K06685]
* CCN2 (129039278): connective tissue growth factor (insulin-like growth factor-binding protein 8) [K06827]
* BIRC5 (129016896): (RefSeq) baculoviral IAP repeat-containing protein 5 isoform X1 [K08731]
* LATS2 (129011891): (RefSeq) serine/threonine-protein kinase LATS2 isoform X1 [K08791; EC 2.7.11.1]
* LATS1 (129038678): (RefSeq) serine/threonine-protein kinase LATS1 isoform X1 [K08791; EC 2.7.11.1]
* CSNK1D (129017675): (RefSeq) casein kinase I isoform X1 [K08959; EC 2.7.11.1]
* CSNK1E (129023076): (RefSeq) casein kinase I isoform X2 [K08960; EC 2.7.11.1]
* TEAD1 (129007515): transcriptional enhancer factor [K09448]
* TEAD4 (129009993): transcriptional enhancer factor [K09448]
* TEAD2 (129021201): transcriptional enhancer factor [K09448]
* TEAD3 (129039026): transcriptional enhancer factor [K09448]
* AREG (129035724): (RefSeq) amphiregulin [K09782]
* RASSF1 (129033992): Ras association domain-containing protein 1 [K09850]
* RASSF6 (129035324): Ras association domain-containing protein 6 [K09854]
* BBC3 (129020809): Bcl-2-binding component 3 [K10132]
* TP73 (129009671): tumor protein p73 [K10148]
* CCND2 (129010881): G1/S-specific cyclin-D2 [K10151]
* CCND3 (129039518): G1/S-specific cyclin-D3 [K10152]
* DLG4 (129017470): discs large protein 4 [K11828]
* DLG2 (129008978): (RefSeq) disks large homolog 2 isoform X1 [K12075]
* DLG1 (129032723): disks large protein 1 [K12076]
* TGFB1 (129021011): (RefSeq) transforming growth factor beta-1 proprotein isoform X2 [K13375]
* TGFB2 (129007599): (RefSeq) transforming growth factor beta-2 proprotein isoform X2 [K13376]
* TGFB3 (129012456): (RefSeq) transforming growth factor beta-3 proprotein isoform X1 [K13377]
* BMPR1B (129034823): (RefSeq) bone morphogenetic protein receptor type-1B isoform X2 [K13578; EC 2.7.11.30]
* BIRC3 (129007347): (RefSeq) baculoviral IAP repeat-containing protein 3 isoform X1 [K16060]
* BIRC2 (129007619): (RefSeq) baculoviral IAP repeat-containing protein 2 [K16060]
* AFP (129035353): alpha-fetoprotein [K16144]
* SCRIB (129042198): protein scribble [K16175]
* YWHAB (129021758): (RefSeq) 14-3-3 protein beta\/alpha [K16197]
* 129023966: 14-3-3 protein zeta\/delta-like [K16197]
* YWHAQ (129029556): (RefSeq) 14-3-3 protein theta [K16197]
* YWHAZ (129043098): (RefSeq) 14-3-3 protein zeta\/delta isoform X1 [K16197]
* 129043442: 14-3-3 protein zeta\/delta-like [K16197]
* YWHAH (129023569): (RefSeq) 14-3-3 protein eta [K16198]
* YWHAG (129041189): (RefSeq) 14-3-3 protein gamma [K16198]
* BMP6 (129038179): (RefSeq) bone morphogenetic protein 6 [K16620]
* BMP7 (129022011): (RefSeq) bone morphogenetic protein 7 [K16621]
* BMP8B (129039660): (RefSeq) bone morphogenetic protein 8B [K16622]
* 129040033: bone morphogenetic protein 8B-like [K16622]
* CRB1 (129014604): protein crumbs [K16681]
* CRB2 (129044014): protein crumbs [K16681]
* AJUBA (129012797): LIM domain-containing protein [K16682]
* WTIP (129019724): LIM domain-containing protein [K16682]
* LIMD1 (129032710): LIM domain-containing protein [K16682]
* NF2 (129023488): merlin [K16684]
* WWC1 (129037070): protein KIBRA [K16685]
* SAV1 (129012198): scaffold protein salvador [K16686]
* YAP1 (129007344): transcriptional coactivator YAP1 [K16687]
* SOX2 (129033146): transcription factor SOX2 (SOX group B) [K16796]
* GLI2 (129031979): zinc finger protein GLI2 [K16798]
* AMOT (129025151): angiomotin [K16819]
* WWTR1 (129032643): WW domain-containing transcription regulator protein 1 [K16820]
* FRMD1 (129039294): FERM domain-containing protein 1 [K16821]
* FRMD6 (129012724): FERM domain-containing protein 6 [K16822]
* TP53BP2 (129014361): (RefSeq) apoptosis-stimulating of p53 protein 2 isoform X1 [K16823]
* ID2 (129029948): DNA-binding protein inhibitor ID2 [K17693]
* FGF1 (129036937): (RefSeq) fibroblast growth factor 1 isoform X1 [K18496]
* PRKCZ (129010210): (RefSeq) protein kinase C zeta type isoform X1 [K18952; EC 2.7.11.13]
* GDF6 (129042571): (RefSeq) growth/differentiation factor 6 [K20012]
* GDF7 (129030303): (RefSeq) growth/differentiation factor 7 isoform X1 [K20013]
* DLG3 (129023882): (RefSeq) disks large homolog 3 isoform X2 [K21098]
* BMP2 (129021963): (RefSeq) bone morphogenetic protein 2 [K21283]
* SMAD3 (129014116): mothers against decapentaplegic homolog 3 [K23605]
* DLG5 (129006188): discs large protein 5 [K24050]

Name of this pathway: Hippo signaling pathway - Pongo pygmaeus (Bornean orangutan)
KEGG pathway ppyg04390
Class: Environmental Information Processing > Signal transduction

Hippo signaling is an evolutionarily conserved signaling pathway that controls organ size from flies to humans. In humans and mice, the pathway consists of the MST1 and MST2 kinases, their cofactor Salvador and LATS1 and LATS2. In response to high cell densities, activated LATS1/2 phosphorylates the transcriptional coactivators YAP and TAZ, promoting its cytoplasmic localization, leading to cell apoptosis and restricting organ size overgrowth. When the Hippo pathway is inactivated at low cell density, YAP/TAZ translocates into the nucleus to bind to the transcription enhancer factor (TEAD/TEF) family of transcriptional factors to promote cell growth and proliferation. YAP/TAZ also interacts with other transcriptional factors or signaling molecules, by which Hippo pathway-mediated processes are interconnected with those of other key signaling cascades, such as those mediated by TGF-beta and Wnt growth factors.
